One subsystem of Gut microbiome atlas model msp_0869, a genome-scale metabolic model of unclassified Acidaminococcaceae (metagenomic species pangenome msp_0869): 7 reactions.
The model file names no subsystems; reactions are grouped by the subsystem or pathway that their identifiers have in BiGG, VMH, KEGG or MetaCyc, so a group may be only a fragment of its pathway.

- ATP + Pyruvate + H2CO3 <=> ADP + Phosphate + Oxaloacetate + H+ in the cytosol. Pyruvate:carbon-dioxide ligase (ADP-forming) (EC 6.4.1.1), no gene assigned.
- ATP + CoA + Succinate <=> ADP + Phosphate + Succinyl-CoA in the cytosol. Succinate:CoA ligase (ADP-forming) (EC 6.2.1.4, 6.2.1.5), no gene assigned.
- L-Malate <=> H2O + Fumarate in the cytosol. (S)-Malate hydro-lyase (EC 4.2.1.2), no gene assigned.
- Succinate + Q <=> Fumarate + QH2 in the cytosol. Succinate:ubiquinone oxidoreductase (EC 1.3.5.1), no gene assigned.
- Citrate <=> H2O + cis-Aconitate in the cytosol. citrate hydro-lyase (EC 4.2.1.3, 4.2.1.4), no gene assigned.
- Isocitrate <=> H2O + cis-Aconitate in the cytosol. isocitrate hydro-lyase (EC 4.2.1.3), no gene assigned.
- CoA + 2-Oxoglutarate + 2 Oxidizedferredoxin => CO2 + 2 H+ + Succinyl-CoA + 2 Reducedferredoxin in the cytosol. 2-oxoglutarate:ferredoxin oxidoreductase (decarboxylating) (EC 1.2.7.3), no gene assigned.

Subsystem: Citrate cycle (TCA cycle)